Pentose and glucuronate interconversions - Cyanobacterium aponinum
KEGG pathway can00040
Organism: Cyanobacterium aponinum (Prokaryotes > Bacteria > Cyanobacteriota > Cyanobacterium)
Genes are placed on KEGG's reference pathway by orthology. The organism may not use every step.
Class: Metabolism > Carbohydrate metabolism

## Reactions
* UDP-glucose <=> UDP-glucuronate. UDP-glucose + H2O + 2 NAD+ <=> UDP-glucuronate + 2 NADH + 2 H+ (R00286, EC 1.1.1.22). Catalysed by UDPglucose 6-dehydrogenase: Cyan10605_0546.
* D-Glucose 1-phosphate => UDP-glucose. UTP + D-Glucose 1-phosphate <=> Diphosphate + UDP-glucose (R00289, EC 2.7.7.9). Catalysed by UTP---glucose-1-phosphate uridylyltransferase: Cyan10605_3293.
* D-Ribulose 5-phosphate <=> D-Xylulose 5-phosphate (R01529, EC 5.1.3.1). Catalysed by ribulose-phosphate 3-epimerase: Cyan10605_2344.
* D-Ribulose <=> D-Ribulose 5-phosphate. ATP + D-Ribulose <=> ADP + D-Ribulose 5-phosphate (R01526, EC 2.7.1.47). Catalysed by D-ribulokinase: Cyan10605_2463.
